Organism: Linnemannia elongata AG-77. Proteins placed by automatic annotation (unreviewed entries).

Member: deoxyhypusine monooxygenase (EC 1.14.99.29). Genes: LIA1 (K457DRAFT_93676, A0A197JYP7)
  [eIF5A protein]-deoxyhypusine + AH2 + O2 = [eIF5A protein]-hypusine + A + H2O [RHEA:14101]

Pathway: eIF5A hypusination (protein modification) in Linnemannia elongata AG-77.
